# Cytoskeleton organisation > microfilament network > actin polymerisation > Arp2/3 actin polymerization initiation complex > component Arp3

Organism: Triticum aestivum
Source: MapMan bin assignment (PLAZA 5.0)

Genes assigned to this bin (6):
LOC123147474 LOC123137346 LOC123162128 LOC123165209 LOC123144706 LOC123127605

Identifier: 20.2.2.1.2
Parent bin: Cytoskeleton organisation > microfilament network > actin polymerisation > Arp2/3 actin polymerization initiation complex
